Organism: Oryza brachyantha

Inferred computationally, by protein orthology, from the curated rice pathway; names of forms and residue numbers follow that pathway's proteins.

Steps (the source gives no order; links and order are inferred where one step's product is used by another):

Step 1: Expression of ELF3 (ABA-independent)
Outputs: Homologues of ELF3
Compartment: nucleoplasm
Where:
  Homologues of ELF3 = any of OB01G29600, OB01G29580
Leads to: step 2

Step 2: Expression of PRR37 (ABA-independent)
Outputs: LOC102721294
Compartment: nucleoplasm
Inhibited by: Mild drought [cytosol] | Homologues of ELF3
Leads to: step 4

Step 3: Expression of OsGI (ABA-independent)
Outputs: LOC102716816
Compartment: nucleoplasm
Activators (+): Mild drought [cytosol]
Leads to: step 4

Step 4: Expression of Hd1 (ABA-independent)
Outputs: OB06G19770
Compartment: nucleoplasm
Activators (+): LOC102721294
Inhibited by: LOC102716816
Leads to: step 5

Step 5: Expression of florigens (ABA-independent)
Outputs: Homologues of RFT1
Compartment: nucleoplasm
Inhibited by: OB06G19770
Where:
  Homologues of RFT1 = any of LOC102709569, LOC102709849

Genes (7): LOC102709569, LOC102709849, LOC102716816, LOC102721294, OB01G29580, OB01G29600, OB06G19770

These steps make up the pathway: Drought escape (DE) via ABA-independent pathway
Plant Reactome R-OBR-9928946

Part of: Mild drought